MapMan bin: Cell cycle organisation > cytokinesis > phragmoplast microtubule organization > Kinesin-12-regulating protein kinase (TIO)
Species: Glycine max
Database: MapMan bin assignment (PLAZA 5.0)
Identifier: 13.4.3.2
Parent bin: Cell cycle organisation > cytokinesis > phragmoplast microtubule organization

Genes assigned to this bin (2):
- LOC100792102 (serine/threonine-protein kinase TIO)
- LOC100813995 (serine/threonine-protein kinase TIO)
